L-cysteine biosynthesis in Chengkuizengella marina

Class: Amino-acid biosynthesis. Proteins placed by automatic annotation (unreviewed entries).

Sub-pathway: L-cysteine from L-serine
Step 1 of 2: serine O-acetyltransferase (EC 2.3.1.30). Genes: cysE (ERL59_15375, A0A6N9Q647)
  L-serine + acetyl-CoA = O-acetyl-L-serine + CoA [RHEA:24560]
Step 2 of 2: cysteine synthase (EC 2.5.1.47). Genes: cysK (ERL59_03985, A0A6N9PZ13), cysK (ERL59_17930, A0A6N9Q841)
  O-acetyl-L-serine + hydrogen sulfide = L-cysteine + acetate [RHEA:14829]
